Organism: Paenibacillus lycopersici. Proteins placed by automatic annotation (unreviewed entries).

Sub-pathway: AMP from ADP
Step 1 of 1: adenylate kinase (EC 2.7.4.3). Genes: adk (GXP70_27575, A0A6C0G446)
  AMP + ATP = 2 ADP [RHEA:12973]

Sub-pathway: AMP from adenine
Step 1 of 1: adenine phosphoribosyltransferase (EC 2.4.2.7). Genes: apt (GXP70_19990, A0A6C0G0Z0)
  AMP + diphosphate = 5-phospho-alpha-D-ribose 1-diphosphate + adenine [RHEA:16609]

Pathway: AMP biosynthesis via salvage pathway (purine metabolism) in Paenibacillus lycopersici.
